UDP-N-acetyl-alpha-D-glucosamine biosynthesis in Streptomyces radiopugnans

Class: Nucleotide-sugar biosynthesis. Proteins placed by automatic annotation (unreviewed entries).

Sub-pathway: UDP-N-acetyl-alpha-D-glucosamine from N-acetyl-alpha-D-glucosamine 1-phosphate
Step 1 of 1: UDP-N-acetylglucosamine diphosphorylase (EC 2.7.7.23); glucosamine-1-phosphate N-acetyltransferase (EC 2.3.1.157). Genes: glmU (SAMN05216481_11085, A0A1H9H3H8)
  N-acetyl-alpha-D-glucosamine 1-phosphate + UTP + H(+) = UDP-N-acetyl-alpha-D-glucosamine + diphosphate [RHEA:13509]
  alpha-D-glucosamine 1-phosphate + acetyl-CoA = N-acetyl-alpha-D-glucosamine 1-phosphate + CoA + H(+) [RHEA:13725]
